AGORA2 Catenibacterium mitsuokai ERR1022284: Purine synthesis
Organism: Catenibacterium mitsuokai ERR1022284
12 reactions and 22 genes.

1. adenylsuccinate lyase (ADSL1r), EC 4.3.2.2
   N6-(1,2-Dicarboxyethyl)-AMP <=> AMP + Fumarate  (cytosol)
   Genes: ERR1022284.contigs.RAST.CDS.4953 or ERR1022284.contigs.RAST.CDS.2768

2. adenylosuccinate lyase (ADSL2r), EC 4.3.2.2
   (S)-2-[5-Amino-1-(5-phospho-D-ribosyl)imidazole-4-carboxamido]succinate <=> 5-Amino-1-(5-Phospho-D-ribosyl)imidazole-4-carboxamide + Fumarate  (cytosol)
   Genes: ERR1022284.contigs.RAST.CDS.2768 or ERR1022284.contigs.RAST.CDS.4953

3. Phosphoribosylaminoimidazolecarboxamide Formyltransferase (AICART), EC 2.1.2.3
   10-Formyltetrahydrofolate + 5-Amino-1-(5-Phospho-D-ribosyl)imidazole-4-carboxamide <=> 5-Formamido-1-(5-phospho-D-ribosyl)imidazole-4-carboxamide + 5,6,7,8-Tetrahydrofolate  (cytosol)
   Genes: (ERR1022284.contigs.RAST.CDS.4956 or ERR1022284.contigs.RAST.CDS.4094 or ERR1022284.contigs.RAST.CDS.4280 or ERR1022284.contigs.RAST.CDS.1853) and (ERR1022284.contigs.RAST.CDS.1853 or ERR1022284.contigs.RAST.CDS.4094 or ERR1022284.contigs.RAST.CDS.4280 or ERR1022284.contigs.RAST.CDS.4956)

4. IMP Cyclohydrolase (IMPC), EC 2.1.2.3, 3.5.4.10
   Water + IMP <=> 5-Formamido-1-(5-phospho-D-ribosyl)imidazole-4-carboxamide  (cytosol)
   Genes: (ERR1022284.contigs.RAST.CDS.4280 or ERR1022284.contigs.RAST.CDS.4094 or ERR1022284.contigs.RAST.CDS.1853 or ERR1022284.contigs.RAST.CDS.4956) and (ERR1022284.contigs.RAST.CDS.4956 or ERR1022284.contigs.RAST.CDS.4094 or ERR1022284.contigs.RAST.CDS.4280 or ERR1022284.contigs.RAST.CDS.1853)

5. Glutamine Phosphoribosyldiphosphate Amidotransferase (GLUPRT), EC 2.4.2.14
   L-glutamine + Water + 5-Phospho-alpha-D-ribose 1-diphosphate => L-glutamate + Diphosphate + 5-Phospho-beta-D-ribosylamine  (cytosol)
   Genes: ERR1022284.contigs.RAST.CDS.4483 or ERR1022284.contigs.RAST.CDS.3868 or ERR1022284.contigs.RAST.CDS.4761

6. phosphoribosylglycinamide synthetase (PRAGS), EC 6.3.4.13
   ATP + Glycine + 5-Phospho-beta-D-ribosylamine => ADP + N1-(5-Phospho-D-ribosyl)glycinamide + proton + hydrogenphosphate  (cytosol)
   Genes: ERR1022284.contigs.RAST.CDS.4955 or ERR1022284.contigs.RAST.CDS.6243

7. phosphoribosylglycinamide formyltransferase, irreversible (GARFTi), EC 2.1.2.2
   10-Formyltetrahydrofolate + N1-(5-Phospho-D-ribosyl)glycinamide => N2-Formyl-N1-(5-phospho-D-ribosyl)glycinamide + proton + 5,6,7,8-Tetrahydrofolate  (cytosol)
   Genes: ERR1022284.contigs.RAST.CDS.4957 or ERR1022284.contigs.RAST.CDS.5834

8. Phosphoribosylformylglycinamidine Synthase (PRFGS), EC 6.3.5.3
   ATP + N2-Formyl-N1-(5-phospho-D-ribosyl)glycinamide + L-glutamine + Water => ADP + 2-(Formamido)-N1-(5-phospho-D-ribosyl)acetamidine + L-glutamate + proton + hydrogenphosphate  (cytosol)
   Genes: unknown gene and (ERR1022284.contigs.RAST.CDS.4954 or ERR1022284.contigs.RAST.CDS.4576) and (ERR1022284.contigs.RAST.CDS.4576 or ERR1022284.contigs.RAST.CDS.4954)

9. phosphoribosylaminoimidazole synthase (PRAIS), EC 6.3.3.1
   ATP + 2-(Formamido)-N1-(5-phospho-D-ribosyl)acetamidine => ADP + 5-amino-1-(5-phospho-D-ribosyl)imidazole + 2 proton + hydrogenphosphate  (cytosol)
   Genes: ERR1022284.contigs.RAST.CDS.3394 or ERR1022284.contigs.RAST.CDS.4958

10. Phosphoribosylaminoimidazole carboxylase (AIRC4), EC 4.1.1.21
   5-amino-1-(5-phospho-D-ribosyl)imidazole + ATP + Bicarbonate => 5-amino-1-(5-phospho-D-ribosyl)imidazole-4-carboxylate + ADP + proton + hydrogenphosphate  (cytosol)
   Genes: (ERR1022284.contigs.RAST.CDS.6074 or ERR1022284.contigs.RAST.CDS.4960) and unknown gene

11. phosphoribosylaminoimidazolesuccinocarboxamide synthase (PRASCSi), EC 6.3.2.6
   5-amino-1-(5-phospho-D-ribosyl)imidazole-4-carboxylate + L-aspartate + ATP => (S)-2-[5-Amino-1-(5-phospho-D-ribosyl)imidazole-4-carboxamido]succinate + ADP + proton + hydrogenphosphate  (cytosol)
   Genes: ERR1022284.contigs.RAST.CDS.4959 or ERR1022284.contigs.RAST.CDS.3387

12. GAR transformylase-T (GART), EC 2.1.2.-
   ATP + Formate + N1-(5-Phospho-D-ribosyl)glycinamide => ADP + N2-Formyl-N1-(5-phospho-D-ribosyl)glycinamide + proton + hydrogenphosphate  (cytosol)
   Genes: ERR1022284.contigs.RAST.CDS.3829